XMP biosynthesis via de novo pathway in Sphingomonas guangdongensis

Class: Purine metabolism. Proteins placed by automatic annotation (unreviewed entries).

Sub-pathway: XMP from IMP
Step 1 of 1: IMP dehydrogenase (EC 1.1.1.205). Genes: guaB (SAMN06297144_2668, A0A285R073)
  IMP + NAD(+) + H2O = XMP + NADH + H(+) [RHEA:11708]
